Organism: Lancefieldella parvula DSM 20469. Proteins placed by automatic annotation (unreviewed entries).

Sub-pathway: D-glyceraldehyde 3-phosphate and glycerone phosphate from D-glucose
Step 2 of 4: glucose-6-phosphate isomerase (EC 5.3.1.9). Genes: pgi (Apar_1318, C8W8F1)
  alpha-D-glucose 6-phosphate = beta-D-fructose 6-phosphate [RHEA:11816]
Step 3 of 4: diphosphate--fructose-6-phosphate 1-phosphotransferase (EC 2.7.1.90). Genes: pfp (Apar_0356, C8W9J9), pfp (Apar_0357, C8W9K0)
  beta-D-fructose 6-phosphate + diphosphate = beta-D-fructose 1,6-bisphosphate + phosphate + H(+) [RHEA:13613]

Sub-pathway: D-glyceraldehyde 3-phosphate from glycerone phosphate
Step 1 of 1: triose-phosphate isomerase (EC 5.3.1.1). Genes: tpiA (Apar_0922, C8W7B1)
  D-glyceraldehyde 3-phosphate = dihydroxyacetone phosphate [RHEA:18585]

Sub-pathway: pyruvate from D-glyceraldehyde 3-phosphate
Step 2 of 5: phosphoglycerate kinase (EC 2.7.2.3). Genes: pgk (Apar_0923, C8W7B2)
  (2R)-3-phosphoglycerate + ATP = (2R)-3-phospho-glyceroyl phosphate + ADP [RHEA:14801]
Step 3 of 5: phosphoglycerate mutase (2,3-diphosphoglycerate-dependent) (EC 5.4.2.11); phosphoglycerate mutase (2,3-diphosphoglycerate-independent) (EC 5.4.2.12). Genes: gpmA (Apar_0426, C8W9R9)
  (2R)-2-phosphoglycerate = (2R)-3-phosphoglycerate [RHEA:15901]
Step 4 of 5: phosphopyruvate hydratase (EC 4.2.1.11). Genes: eno (Apar_0358, C8W9K1)
  (2R)-2-phosphoglycerate = phosphoenolpyruvate + H2O [RHEA:10164]
Step 5 of 5: pyruvate kinase (EC 2.7.1.40). Genes: Apar_1040 (C8W7M8)
  pyruvate + ATP = phosphoenolpyruvate + ADP + H(+) [RHEA:18157]

Pathway: glycolysis (carbohydrate degradation) in Lancefieldella parvula DSM 20469.
